Cell division > meiotic recombination > DNA strand exchange > RAD51c-XRCC3 accessory DSB repair heterodimer > component XRCC3
Solanum lycopersicum, MapMan bin assignment (MapMan store resource 539)

Identifier: 13.3.4.3.2
Parent bin: Cell division > meiotic recombination > DNA strand exchange > RAD51c-XRCC3 accessory DSB repair heterodimer

Genes assigned to this bin (1):
- LOC101245268 (DNA repair protein XRCC3 homolog)
